# Pyruvate metabolism - Candidatus Vallotiella adelgis
KEGG pathway vcv00620
Organism: Candidatus Vallotiella adelgis (Prokaryotes > Bacteria > Betaproteobacteria > Vallotiella)
Genes are placed on KEGG's reference pathway by orthology. The organism may not use every step.
Class: Metabolism > Carbohydrate metabolism

Reactions
Pyruvate + Thiamin diphosphate => 2-(alpha-Hydroxyethyl)thiamine diphosphate. Pyruvate + Thiamin diphosphate <=> 2-(alpha-Hydroxyethyl)thiamine diphosphate + CO2 (R00014, EC 1.2.4.1). Catalysed by pyruvate dehydrogenase E1 component: aceE (GJV44_00598).
2-(alpha-Hydroxyethyl)thiamine diphosphate + Enzyme N6-(lipoyl)lysine <=> [Dihydrolipoyllysine-residue acetyltransferase] S-acetyldihydrolipoyllysine + Thiamin diphosphate (R03270, EC 1.2.4.1). Catalysed by pyruvate dehydrogenase E1 component: aceE.
Enzyme N6-(dihydrolipoyl)lysine <=> Enzyme N6-(lipoyl)lysine. Enzyme N6-(dihydrolipoyl)lysine + NAD+ <=> Enzyme N6-(lipoyl)lysine + NADH + H+ (R07618, EC 1.8.1.4). Catalysed by dihydrolipoyl dehydrogenase: lpdG (GJV44_00133).
(S)-Malate <=> Pyruvate + CO2. (S)-Malate + NADP+ <=> Pyruvate + CO2 + NADPH + H+ (R00216, EC 1.1.1.40). Catalysed by malate dehydrogenase (oxaloacetate-decarboxylating)(NADP+): maeB_1 (GJV44_00038), maeB_2 (GJV44_00434).
Oxaloacetate <=> (S)-Malate. (S)-Malate + NAD+ <=> Oxaloacetate + NADH + H+ (R00342, EC 1.1.1.37). Catalysed by malate dehydrogenase: mdh (GJV44_00638).
Phosphoenolpyruvate => Pyruvate. ATP + Pyruvate <=> ADP + Phosphoenolpyruvate (R00200, EC 2.7.1.40). Catalysed by pyruvate kinase: pykA (GJV44_00752).
Acetyl-CoA => Malonyl-CoA. ATP + Acetyl-CoA + HCO3- <=> ADP + Orthophosphate + Malonyl-CoA (R00742, EC 6.4.1.2). Catalysed by acetyl-CoA carboxylase, biotin carboxylase subunit: accC (GJV44_00442); acetyl-CoA carboxylase carboxyl transferase subunit alpha: accA (GJV44_00564); acetyl-CoA carboxylase carboxyl transferase subunit beta: accD (GJV44_00620); acetyl-CoA carboxylase biotin carboxyl carrier protein: accB (GJV44_00441).
Acetyl-CoA => alpha-Isopropylmalate. alpha-Isopropylmalate + CoA <=> Acetyl-CoA + 3-Methyl-2-oxobutanoic acid + H2O (R01213, EC 2.3.3.13). Catalysed by 2-isopropylmalate synthase: leuA (GJV44_00665).
Phosphoenolpyruvate => Pyruvate. Nucleoside triphosphate + Pyruvate <=> NDP + Phosphoenolpyruvate (R02320, EC 2.7.1.40). Catalysed by pyruvate kinase: pykA.
(S)-Malate <=> Fumarate. (S)-Malate <=> Fumarate + H2O (R01082, EC 4.2.1.2). Catalysed by fumarate hydratase, class I: fumA (GJV44_00557).
(R)-S-Lactoylglutathione => (R)-Lactate. (R)-S-Lactoylglutathione + H2O <=> Glutathione + (R)-Lactate (R01736, EC 3.1.2.6). Catalysed by hydroxyacylglutathione hydrolase: gloC (GJV44_00860).
